AGORA2 Haemophilus parahaemolyticus HK385: Methionine and cysteine metabolism
Organism: Haemophilus parahaemolyticus HK385
16 reactions and 12 genes.
Reactions are grouped by the subsystem they have in other AGORA2 strains.

1. Methyltransferase, EC 2.1.1.-
   5 Methyltetrahydropteroyltri L glutamate + S-Adenosyl-L-homocysteine + H+ ⇌ S-Adenosyl-L-methionine + Tetrahydropteroyltri L glutamate  (cytoplasm)
   Genes: HMPREF1050_RS07360

2. S-adenosylhomocysteine nucleosidase reversible, EC 3.2.2.9
   S-Adenosyl-L-homocysteine + H2O ⇌ Adenine + S-Ribosyl-L-homocysteine  (cytoplasm)
   Genes: HMPREF1050_RS03885 and HMPREF1050_RS03885

3. S-ribosylhomocysteine cleavage enzyme, EC 4.4.1.21
   S-Ribosyl-L-homocysteine → 4,5-dihydroxy-2,3-pentanedione + L-homocysteine  (cytoplasm)
   Genes: HMPREF1050_RS06980

4. 5 methyltetrahydropteroyltriglutamate homocysteine S methyltransferase, EC 2.1.1.14
   5 Methyltetrahydropteroyltri L glutamate + L-homocysteine → L-methionine + Tetrahydropteroyltri L glutamate  (cytoplasm)
   Genes: HMPREF1050_RS07360

5. Methionine Adenosyltransferase, EC 2.5.1.6
   ATP + H2O + L-methionine → S-Adenosyl-L-methionine + phosphate + Diphosphate  (cytoplasm)
   Genes: HMPREF1050_RS00515

6. L-methionine-S-oxide reductase, reversible, EC 1.8.4.13, 1.8.4.14
   L-Methionine Sulfoxide + Reduced thioredoxin ⇌ H2O + L-methionine + Oxidized thioredoxin  (cytoplasm)
   Genes: HMPREF1050_RS02835 or HMPREF1050_RS07870

7. cysteine synthase (Thiosulfate), EC 2.5.1.47
   O-Acetyl-L-serine + Reduced thioredoxin + thiosulfate(2-) ⇌ Acetate + L-cysteine + H+ + Sulfite + Oxidized thioredoxin  (cytoplasm)
   Genes: HMPREF1050_RS06830

8. Cysteine Desulfhydrase, EC 4.4.1.1
   L-cysteine + H2O → Hydrogen sulfide + Ammonium + Pyruvate  (cytoplasm)
   Genes: HMPREF1050_RS02880

9. cysteine synthase, EC 2.5.1.47
   O-Acetyl-L-serine + Hydrogen sulfide → Acetate + L-cysteine + H+  (cytoplasm)
   Genes: HMPREF1050_RS06830

10. O-Acetyl-L-homoserine succinate-lyase (adding cysteine), EC 2.5.1.48
   O-Acetyl-L-homoserine + L-cysteine → Acetate + L-cystathionine + H+  (cytoplasm)
   Genes: HMPREF1050_RS01170

11. cystathionine b-lyase, EC 4.4.1.8
   L-cystathionine + H2O → L-homocysteine + Ammonium + Pyruvate  (cytoplasm)
   Genes: HMPREF1050_RS02880

12. O-succinylhomoserine lyase reversible, EC 4.2.99.9
   L-cysteine + O-Succinyl-L-homoserine ⇌ L-cystathionine + H+ + Succinate  (cytoplasm)
   Genes: HMPREF1050_RS01170

13. O-succinylhomoserine lyase (elimination), reversible, EC 4.2.99.9
   H2O + O-Succinyl-L-homoserine ⇌ 2-Oxobutanoate + H+ + Ammonium + Succinate  (cytoplasm)
   Genes: HMPREF1050_RS01170

14. homoserine O-trans-acetylase, EC 2.3.1.31
   Acetyl-CoA + L-homoserine ⇌ O-Acetyl-L-homoserine + CoA  (cytoplasm)
   Genes: HMPREF1050_RS03575

15. Serine acetyltransferase (EC 2.3.1.30)
   Acetyl-CoA + L-serine → O-Acetyl-L-serine + CoA  (cytoplasm)
   Genes: HMPREF1050_RS07200

16. L-Serine Ammonia-Lyase Ec:4.3.1.17
   L-serine → Ammonium + Pyruvate  (cytoplasm)
   Genes: HMPREF1050_RS04275 and HMPREF1050_RS04275